MapMan bin: Cell wall organisation > cell wall proteins > hydroxyproline-rich glycoprotein activities > extensin activities
Species: Ceratophyllum demersum
Database: MapMan bin assignment (PLAZA 5.0)
Identifier: 21.4.1.3
Parent bin: Cell wall organisation > cell wall proteins > hydroxyproline-rich glycoprotein activities
Child terms with annotated genes: Cell wall organisation > cell wall proteins > hydroxyproline-rich glycoprotein activities > extensin activities > LRR-domain extensin (9); Cell wall organisation > cell wall proteins > hydroxyproline-rich glycoprotein activities > extensin activities > extensin glycosylation (2)

Cell wall organisation > cell wall proteins > hydroxyproline-rich glycoprotein activities > extensin activities > LRR-domain extensin (9):
- CDE02G2543
- CDE03G0377
- CDE04G3283
- CDE05G0105
- CDE05G0421
- CDE05G3254
- CDE06G2220
- CDE10G0614
- CDE11G0685

Cell wall organisation > cell wall proteins > hydroxyproline-rich glycoprotein activities > extensin activities > extensin glycosylation (2):
CDE01G0064, CDE01G0249
